# Ctc1
Organism: Rattus norvegicus (translated from human by orthology)
Evidence: text mining, prediction, high-throughput screens or automatic expansion of pathway diagrams; not curated as such by hand
Identifier: A0A8I6AE77

Text-mined or predicted regulation:
1. Transcription factors without a cited paper, each regulates transcription of Ctc1: A0A0A0MY02, A0A0G2K331, A0A8I5ZJF5, A0A8I5ZMQ8, A0A8I5ZMT2, A0A8I5ZRK7, A0A8I6ASJ8, A0A8I6GBK7, A6HC66, A6HID6, A6HIJ2, A6HJ62, A6HL66, A6HRJ3, A6IHA5, A6ILF7, A6IUK8, A6IXY6, A6IYS9, A6JCE7, A6JDG0, A6JMJ5, A6JX14, A6JXS1, A6K0R2, A6K7B1, Arnt, Atf4, Atf7, Bcl6, Brf2, Cdx2, Cebpd, Cebpz, Clock, Creb1, Cux1, E2f5, Elf3, Elk1, Epas1, Esrra, Etv1, Etv4, F7EYG9, Fosl1, Foxj2, Foxp2, Gata1, Gata6, Grhl2, Gtf2b, Hes1, Hhex, Hinfp, Hmbox1, Hnf1b, Hnf4g, Hoxb7, Ikzf1, Irf1, Irf2, Irf3, Irf9, Jun, Lef1, Lhx2, Lyl1, Mafb, Mafg, Max, Maz, Mbd1, Meis1, Meis2, Myc, Nfe2, Nfe2l1, Nfya, Nfyb, Nme2, Nr2c2, Nr2f2, Nr2f6, Nrif1, Onecut1, Otx2, Pax8, Pdx1, Pgr, Pknox1, Pou4f2, Prdm1, Prox1, Q6MG87, Rara, Rbpj, Rxra, Satb1, Setdb1, Six5, Smad1, Snapc4, Sox11, Sox13, Sox6, Srebf1, Srebf2, Tal1, Tbp, Tcf7, Tcf7l2, Tead2, Tead4, Thap1, Tp53, Tp63, Twist1, Usf2, Zc3h8, Zeb2, Zfp1007l1, Zfp273l-ps1, Zfp318, Zfp644, Zhx2, Znf24, Zzz3 [ReMap, DoRothEA confidence D]; Egr1, Ets1, Fos, Foxa1, Gata2, Gata3 [PAZAR, ReMap, DoRothEA confidence D]